Organism: Callithrix jacchus

Ligands in cell-cell communication lists:
ADAM17: listed by ConnectomeDB2025; inferred from the human pair; PMID 22575642
CNTF: listed by ConnectomeDB2025; inferred from the human pair; PMID 12643274
IL6: listed by ConnectomeDB2025; inferred from the human pair; PMID 12829785, 14557255, 3136546

Receptor: IL6R